Chromatin organisation > post-translational histone modification > histone lysine methylation > AOD group histone demethylase activities
Beta vulgaris, MapMan bin assignment (PLAZA 5.0)

Identifier: 12.3.3.7
Parent bin: Chromatin organisation > post-translational histone modification > histone lysine methylation
Child terms with annotated genes: Chromatin organisation > post-translational histone modification > histone lysine methylation > AOD group histone demethylase activities > lysine-specific demethylase (LDL/KDM1) (3); Chromatin organisation > post-translational histone modification > histone lysine methylation > AOD group histone demethylase activities > lysine-specific demethylase (LDL3) (1)

Chromatin organisation > post-translational histone modification > histone lysine methylation > AOD group histone demethylase activities > lysine-specific demethylase (LDL/KDM1) (3):
EL10Ac2g03654, EL10Ac4g08082, EL10Ac9g21498

Chromatin organisation > post-translational histone modification > histone lysine methylation > AOD group histone demethylase activities > lysine-specific demethylase (LDL3) (1):
EL10Ac1g00444
